Organism: Streptomyces sparsogenes DSM 40356. Proteins placed by automatic annotation (unreviewed entries).

Sub-pathway: (S)-dihydroorotate from bicarbonate
Step 1 of 3: carbamoyl-phosphate synthase (glutamine-hydrolyzing) (EC 6.3.5.5); glutaminase (EC 3.5.1.2). Genes: carA (SPAR_00350, A0A1R1ST61)
  hydrogencarbonate + L-glutamine + 2 ATP + H2O = carbamoyl phosphate + L-glutamate + 2 ADP + phosphate + 2 H(+) [RHEA:18633]
  L-glutamine + H2O = L-glutamate + NH4(+) [RHEA:15889]
Step 1 of 3: carbamoyl-phosphate synthase (glutamine-hydrolyzing) (EC 6.3.5.5); carbamoyl-phosphate synthase (ammonia) (EC 6.3.4.16). Genes: carB (SPAR_00345, A0A1R1ST88)
  hydrogencarbonate + L-glutamine + 2 ATP + H2O = carbamoyl phosphate + L-glutamate + 2 ADP + phosphate + 2 H(+) [RHEA:18633]
  hydrogencarbonate + NH4(+) + 2 ATP = carbamoyl phosphate + 2 ADP + phosphate + 2 H(+) [RHEA:18029]
Step 2 of 3: aspartate carbamoyltransferase (EC 2.1.3.2). Genes: pyrB (SPAR_00365, A0A1R1STU8)
  carbamoyl phosphate + L-aspartate = N-carbamoyl-L-aspartate + phosphate + H(+) [RHEA:20013]
Step 3 of 3: dihydroorotase (EC 3.5.2.3). Genes: pyrC (SPAR_00360, A0A1R1ST87)
  (S)-dihydroorotate + H2O = N-carbamoyl-L-aspartate + H(+) [RHEA:24296]

Sub-pathway: orotate from (S)-dihydroorotate (quinone route)
Step 1 of 1: dihydroorotate dehydrogenase (quinone) (EC 1.3.5.2). Genes: pyrD (SPAR_00340, A0A1R1ST60)
  (S)-dihydroorotate + a quinone = orotate + a quinol [RHEA:30187]

Sub-pathway: UMP from orotate
Step 1 of 2: orotate phosphoribosyltransferase (EC 2.4.2.10). Genes: pyrE (SPAR_12618, A0A1R1SL87)
  orotidine 5'-phosphate + diphosphate = orotate + 5-phospho-alpha-D-ribose 1-diphosphate [RHEA:10380]
Step 2 of 2: orotidine-5'-phosphate decarboxylase (EC 4.1.1.23). Genes: pyrF (SPAR_00335, A0A1R1ST69)
  orotidine 5'-phosphate + H(+) = UMP + CO2 [RHEA:11596]

Pathway: UMP biosynthesis via de novo pathway (pyrimidine metabolism) in Streptomyces sparsogenes DSM 40356.
